Metabolic network seed_Seed243274_1 of Thermotoga maritima (strain ATCC 43589 / DSM 3109 / JCM 10099 / NBRC 100826 / MSB8): one group of reactions.

- myristoyl-glycerol-3-phosphate O-acyltransferase (rxn10203): tetradecanoyl-CoA + sn-glycerol 3-phosphate => CoA + 1-tetradecanoyl-sn-glycerol 3-phosphate [cytoplasm]. Genes: peg.1430 and peg.148
- acyl-CoA:sn-glycerol-3-phosphate 1-O-acyltransferase (rxn10204): octadecanoyl-CoA + sn-glycerol 3-phosphate => CoA + 1-octadecanoyl-sn-glycero-3-phosphate [cytoplasm]. Genes: peg.1430 and peg.148
- 2-methylbutanoyl-CoA:[acyl-carrier-protein] transferase (rxn05358): CoA + 2-methylbutyryl-ACP <=> (2S)-2-methylbutanoyl-CoA + ACP [cytoplasm]. Genes: peg.791
- 4-methyl-3-oxo-hexanoyl-ACP:malonyl-[acyl-carrier-protein] C-acyltransferase (decarboxylating) (rxn05359): Malonyl-acyl-carrierprotein- + 2-methylbutyryl-ACP => 4-methyl-3-oxo-hexanoyl-ACP + CO2 + ACP [cytoplasm]. Genes: peg.795
- 4-methyl-hexanoyl-ACP:malonyl-[acyl-carrier-protein] C-acyltransferase (decarboxylating) (rxn05363): Malonyl-acyl-carrierprotein- + 4-methyl-hexanoyl-ACP => 6-methyl-3-oxo-octanoyl-ACP + CO2 + ACP [cytoplasm]. Genes: peg.795
- 6-methyl-octanoyl-ACP:malonyl-[acyl-carrier-protein] C-acyltransferase (decarboxylating) (rxn05367): Malonyl-acyl-carrierprotein- + 6-methyl-octanoyl-ACP => 8-methyl-3-oxo-decanoyl-ACP + CO2 + ACP [cytoplasm]. Genes: peg.795
- 8-methyl-decanoyl-ACP:malonyl-[acyl-carrier-protein] C-acyltransferase (decarboxylating) (rxn05371): Malonyl-acyl-carrierprotein- + 8-methyl-decanoyl-ACP => CO2 + ACP + 10-methyl-3-oxo-dodecanoyl-ACP [cytoplasm]. Genes: peg.795
- 10-methyl-dodecanoyl-ACP:malonyl-[acyl-carrier-protein] C-acyltransferase (decarboxylating) (rxn05375): Malonyl-acyl-carrierprotein- + 10-methyl-dodecanoyl-ACP => CO2 + ACP + 12-methyl-3-oxo-tetra-decanoyl-ACP [cytoplasm]. Genes: peg.795
- 12-methyl-tetra-decanoyl-ACP:malonyl-[acyl-carrier-protein] C-acyltransferase (decarboxylating) (rxn05379): 12-methyl-tetra-decanoyl-ACP + Malonyl-acyl-carrierprotein- => CO2 + ACP + 14-methyl-3-oxo-hexa-decanoyl-ACP [cytoplasm]. Genes: peg.795
- 3-methylbutanoyl-CoA:[acyl-carrier-protein] transferase (rxn05383): 3-methylbutanoyl-CoA + ACP <=> isovaleryl-ACP + CoA [cytoplasm]. Genes: peg.791
- 3-methylbutanoyl-ACP:malonyl-[acyl-carrier-protein] C-acyltransferase (decarboxylating) (rxn05384): isovaleryl-ACP + Malonyl-acyl-carrierprotein- => 5-methyl-3-oxo-hexanoyl-ACP + CO2 + ACP [cytoplasm]. Genes: peg.795
- 5-methyl-hexanoyl-ACP:malonyl-[acyl-carrier-protein] C-acyltransferase (decarboxylating) (rxn05388): Malonyl-acyl-carrierprotein- + 5-methyl-hexanoyl-ACP => 7-methyl-3-oxo-octanoyl-ACP + CO2 + ACP [cytoplasm]. Genes: peg.795
- 7-methyl-octanoyl-ACP:malonyl-[acyl-carrier-protein] C-acyltransferase (decarboxylating) (rxn05392): Malonyl-acyl-carrierprotein- + 7-methyl-octanoyl-ACP => 9-methyl-3-oxo-decanoyl-ACP + CO2 + ACP [cytoplasm]. Genes: peg.795
- 9-methyl-decanoyl-ACP:malonyl-[acyl-carrier-protein] C-acyltransferase (decarboxylating) (rxn05396): Malonyl-acyl-carrierprotein- + 9-methyl-decanoyl-ACP => CO2 + ACP + 11-methyl-3-oxo-dodecanoyl-ACP [cytoplasm]. Genes: peg.795
- 11-methyl-dodecanoyl-ACP:malonyl-[acyl-carrier-protein] C-acyltransferase (decarboxylating) (rxn05400): Malonyl-acyl-carrierprotein- + 11-methyl-dodecanoyl-ACP => CO2 + ACP + 13-methyl-3-oxo-tetra-decanoyl-ACP [cytoplasm]. Genes: peg.795
- 13-methyl-tetra-decanoyl-ACP:malonyl-[acyl-carrier-protein] C-acyltransferase (decarboxylating) (rxn05404): 13-methyl-tetra-decanoyl-ACP + Malonyl-acyl-carrierprotein- => CO2 + ACP + 15-methyl-3-oxo-hexa-decanoyl-ACP [cytoplasm]. Genes: peg.795
- 2-methylpropionyl-CoA:[acyl-carrier-protein] transferase (rxn05408): 2-methylpropanoyl-CoA + ACP <=> isobutyryl-ACP + CoA [cytoplasm]. Genes: peg.791
- 2-methylpropionyl-ACP:malonyl-[acyl-carrier-protein] C-acyltransferase (decarboxylating) (rxn05409): isobutyryl-ACP + Malonyl-acyl-carrierprotein- => 4-methyl-3-oxo-pentanoyl-ACP + CO2 + ACP [cytoplasm]. Genes: peg.795
- 4-methyl-pentanoyl-ACP:malonyl-[acyl-carrier-protein] C-acyltransferase (decarboxylating) (rxn05413): Malonyl-acyl-carrierprotein- + 4-methyl-pentanoyl-ACP => 6-methyl-3-oxo-heptanoyl-ACP + CO2 + ACP [cytoplasm]. Genes: peg.795
- 6-methyl-heptanoyl-ACP:malonyl-[acyl-carrier-protein] C-acyltransferase (decarboxylating) (rxn05417): Malonyl-acyl-carrierprotein- + 6-methyl-heptanoyl-ACP => 8-methyl-3-oxo-nonanoyl-ACP + CO2 + ACP [cytoplasm]. Genes: peg.795
- 8-methyl-nonanoyl-ACP:malonyl-[acyl-carrier-protein] C-acyltransferase (decarboxylating) (rxn05421): Malonyl-acyl-carrierprotein- + 8-methyl-nonanoyl-ACP => CO2 + ACP + 10-methyl-3-oxo-undecanoyl-ACP [cytoplasm]. Genes: peg.795
- 10-methyl-undecanoyl-ACP:malonyl-[acyl-carrier-protein] C-acyltransferase (decarboxylating) (rxn05425): Malonyl-acyl-carrierprotein- + 10-methyl-undecanoyl-ACP => CO2 + ACP + 12-methyl-3-oxo-tridecanoyl-ACP [cytoplasm]. Genes: peg.795
- 12-methyl-tridecanoyl-ACP:malonyl-[acyl-carrier-protein] C-acyltransferase (decarboxylating) (rxn05429): 12-methyl-tridecanoyl-ACP + Malonyl-acyl-carrierprotein- => CO2 + ACP + 14-methyl-3-oxo-pentadecanoyl-ACP [cytoplasm]. Genes: peg.795
- 12-methyl-tetra-decanoyl-ACP:[acyl-carrier-protein] transferase (rxn05451): CoA + 12-methyl-tetra-decanoyl-ACP <=> fa4coa + ACP [cytoplasm]. Genes: peg.791
- 14-methyl-hexa-decanoyl-ACP:[acyl-carrier-protein] transferase (rxn05452): CoA + 14-methyl-hexa-decanoyl-ACP <=> fa12coa + ACP [cytoplasm]. Genes: peg.791
- 13-methyl-tetra-decanoyl-ACP:[acyl-carrier-protein] transferase (rxn05453): CoA + 13-methyl-tetra-decanoyl-ACP <=> fa3coa + ACP [cytoplasm]. Genes: peg.791
- 15-methyl-hexa-decanoyl-ACP:[acyl-carrier-protein] transferase (rxn05454): CoA + 15-methyl-hexa-decanoyl-ACP <=> fa11coa + ACP [cytoplasm]. Genes: peg.791
- 12-methyl-tridecanoyl-ACP:[acyl-carrier-protein] transferase (rxn05455): CoA + 12-methyl-tridecanoyl-ACP <=> fa1coa + ACP [cytoplasm]. Genes: peg.791
- 14-methyl-pentadecanoyl-ACP:[acyl-carrier-protein] transferase (rxn05456): CoA + 14-methyl-pentadecanoyl-ACP <=> fa6coa + ACP [cytoplasm]. Genes: peg.791
- stearyl-ACP:[acyl-carrier-protein] transferase (rxn05459): octadecanoyl-CoA + ACP <=> CoA + Octodecanoyl-ACP [cytoplasm]. Genes: peg.791
- 3-Oxooctodecanoyl-ACP:malonyl-[acyl-carrier-protein] C-acyltransferase (decarboxylating) (rxn05460): palmitoyl-[acyl-carrier protein] + Malonyl-acyl-carrierprotein- => 3-Oxooctodecanoyl-ACP + CO2 + ACP [cytoplasm]. Genes: peg.795
- 1-tetradecanoyl-sn-glycerol 3-phosphate O-acyltransferase (n-C12:0) (rxn08083): 1-dodecanoyl-sn-glycerol 3-phosphate + Dodecanoyl-ACP => ACP + 1,2-didodecanoyl-sn-glycerol 3-phosphate [cytoplasm]. Genes: peg.1677
- 1-tetradec-7-enoyl-sn-glycerol 3-phosphate O-acyltransferase (n-C14:1) (rxn08085): (Z)-tetradec-7-enoyl-[acyl-carrier protein] + 1-(7Z-tetradecenoyl)-sn-glycero-3-phosphate(2-) => ACP + 1,2-ditetradec-7-enoyl-sn-glycerol 3-phosphate [cytoplasm]. Genes: peg.1677
- 1-hexadecanoyl-sn-glycerol 3-phosphate O-acyltransferase (n-C16:0) (rxn08086): O-(S-hexadecanoylpantetheine-4'-phosphoryl)-L-serine residue + 1-hexadecanoyl-sn-glycerol 3-phosphate => 1,2-dihexadecanoyl-sn-glycerol 3-phosphate + ACP [cytoplasm]. Genes: peg.1677
- 1-hexadec-7-enoyl-sn-glycerol 3-phosphate O-acyltransferase (n-C16:1) (rxn08087): Hexadecenoyl-ACP + 1-hexadec-9-enoyl-sn-glycerol 3-phosphate => ACP + 1,2-dihexadec-9-enoyl-sn-glycerol 3-phosphate [cytoplasm]. Genes: peg.1677
- 1-octadecanoyl-sn-glycerol 3-phosphate O-acyltransferase (n-C18:0) (rxn08088): Octadecanoyl-ACP + 1-octadecanoyl-sn-glycero-3-phosphate => 1,2-dioctadecanoyl-sn-glycerol 3-phosphate + ACP [cytoplasm]. Genes: peg.1677
- 1-octadec-7-enoyl-sn-glycerol 3-phosphate O-acyltransferase (n-C18:1) (rxn08089): Oleoyl-[acyl-carrier protein] + 1-octadec-11-enoyl-sn-glycerol 3-phosphate => ACP + 1,2-dioctadec-11-enoyl-sn-glycerol 3-phosphate [cytoplasm]. Genes: peg.1677
- glycerol-3-phosphate acyltransferase (C12:0) (rxn08546): sn-glycerol 3-phosphate + Dodecanoyl-ACP => 1-dodecanoyl-sn-glycerol 3-phosphate + ACP [cytoplasm]. Genes: peg.1430 and peg.148
- glycerol-3-phosphate acyltransferase (C14:1) (rxn08548): sn-glycerol 3-phosphate + (Z)-tetradec-7-enoyl-[acyl-carrier protein] => ACP + 1-(7Z-tetradecenoyl)-sn-glycero-3-phosphate(2-) [cytoplasm]. Genes: peg.1430 and peg.148
- glycerol-3-phosphate acyltransferase (C16:0) (rxn08549): sn-glycerol 3-phosphate + O-(S-hexadecanoylpantetheine-4'-phosphoryl)-L-serine residue => 1-hexadecanoyl-sn-glycerol 3-phosphate + ACP [cytoplasm]. Genes: peg.1430 and peg.148
- glycerol-3-phosphate acyltransferase (C16:1) (rxn08550): sn-glycerol 3-phosphate + Hexadecenoyl-ACP => ACP + 1-hexadec-9-enoyl-sn-glycerol 3-phosphate [cytoplasm]. Genes: peg.1430 and peg.148
- glycerol-3-phosphate acyltransferase (C18:0) (rxn08551): sn-glycerol 3-phosphate + Octadecanoyl-ACP => 1-octadecanoyl-sn-glycero-3-phosphate + ACP [cytoplasm]. Genes: peg.1430 and peg.148
- glycerol-3-phosphate acyltransferase (C18:1) (rxn08552): sn-glycerol 3-phosphate + Oleoyl-[acyl-carrier protein] => 1-octadec-11-enoyl-sn-glycerol 3-phosphate + ACP [cytoplasm]. Genes: peg.1430 and peg.148
- isoheptadecanoyl-glycerol-3-phosphate O-acyltransferase (rxn10205): sn-glycerol 3-phosphate + fa11coa => CoA + 1-isoheptadecanoyl-sn-glycerol 3-phosphate [cytoplasm]. Genes: peg.1430 and peg.148
- anteisoheptadecanoyl-glycerol-3-phosphate O-acyltransferase (rxn10206): sn-glycerol 3-phosphate + fa12coa => CoA + 1-anteisoheptadecanoyl-sn-glycerol 3-phosphate [cytoplasm]. Genes: peg.1430 and peg.148
- isotetradecanoyl-glycerol-3-phosphate O-acyltransferase (rxn10207): sn-glycerol 3-phosphate + fa1coa => CoA + 1-isotetradecanoyl-sn-glycerol 3-phosphate [cytoplasm]. Genes: peg.1430 and peg.148
- isopentadecanoyl-glycerol-3-phosphate O-acyltransferase (rxn10208): sn-glycerol 3-phosphate + fa3coa => CoA + 1-isopentadecanoyl-sn-glycerol 3-phosphate [cytoplasm]. Genes: peg.1430 and peg.148
- anteisopentadecanoyl-glycerol-3-phosphate O-acyltransferase (rxn10209): sn-glycerol 3-phosphate + fa4coa => CoA + 1-anteisopentadecanoyl-sn-glycerol 3-phosphate [cytoplasm]. Genes: peg.1430 and peg.148
- isohexadecanoyl-glycerol-3-phosphate O-acyltransferase (rxn10210): sn-glycerol 3-phosphate + fa6coa => CoA + 1-isohexadecanoyl-sn-glycerol 3-phosphate [cytoplasm]. Genes: peg.1430 and peg.148
- palmitoyl-1-acylglycerol-3-phosphate O-acyltransferase (rxn10211): hexadecanoyl-CoA + 1-hexadecanoyl-sn-glycerol 3-phosphate => CoA + 1,2-dihexadecanoyl-sn-glycerol 3-phosphate [cytoplasm]. Genes: peg.1677
- stearoyl-1-acylglycerol-3-phosphate O-acyltransferase (rxn10213): octadecanoyl-CoA + 1-octadecanoyl-sn-glycero-3-phosphate => CoA + 1,2-dioctadecanoyl-sn-glycerol 3-phosphate [cytoplasm]. Genes: peg.1677
- isoheptadecanoyl-1-acylglycerol-3-phosphate O-acyltransferase (rxn10214): fa11coa + 1-isoheptadecanoyl-sn-glycerol 3-phosphate => CoA + 1,2-diisoheptadecanoyl-sn-glycerol 3-phosphate [cytoplasm]. Genes: peg.1677
- anteisoheptadecanoyl-1-acylglycerol-3-phosphate O-acyltransferase (rxn10215): fa12coa + 1-anteisoheptadecanoyl-sn-glycerol 3-phosphate => CoA + 1,2-dianteisoheptadecanoyl-sn-glycerol 3-phosphate [cytoplasm]. Genes: peg.1677
- isotetradecanoyl-1-acylglycerol-3-phosphate O-acyltransferase (rxn10216): fa1coa + 1-isotetradecanoyl-sn-glycerol 3-phosphate => CoA + 1,2-diisotetradecanoyl-sn-glycerol 3-phosphate [cytoplasm]. Genes: peg.1677
- isopentadecanoyl-1-acylglycerol-3-phosphate O-acyltransferase (rxn10217): fa3coa + 1-isopentadecanoyl-sn-glycerol 3-phosphate => CoA + 1,2-diisopentadecanoyl-sn-glycerol 3-phosphate [cytoplasm]. Genes: peg.1677
- anteisopentadecanoyl-1-acylglycerol-3-phosphate O-acyltransferase (rxn10218): fa4coa + 1-anteisopentadecanoyl-sn-glycerol 3-phosphate => CoA + 1,2-dianteisopentadecanoyl-sn-glycerol 3-phosphate [cytoplasm]. Genes: peg.1677
- isohexadecanoyl-1-acylglycerol-3-phosphate O-acyltransferase (rxn10219): fa6coa + 1-isohexadecanoyl-sn-glycerol 3-phosphate => CoA + 1,2-diisohexadecanoyl-sn-glycerol 3-phosphate [cytoplasm]. Genes: peg.1677
- Acyl-[acyl-carrier-protein]:malonyl-[acyl-carrier-protein] C-acyltransferase (decarboxylating) (rxn05347): Acetyl-ACP + Malonyl-acyl-carrierprotein- => CO2 + acetoacetyl-[acp] + ACP [cytoplasm]. Genes: peg.795
- Malonyl-CoA:[acyl-carrier-protein] S-malonyltransferase (rxn05465): malonyl-CoA + ACP <=> CoA + Malonyl-acyl-carrierprotein- [cytoplasm]. Genes: peg.791
- butanoyl-CoA:phosphate butanoyltransferase (rxn00871): butanoyl-CoA + phosphate <=> CoA + butanoyl phosphate [cytoplasm]. Genes: peg.1737
- (3R)-3-hydroxymyristoyl-[acyl-carrier protein]:UDP-3-O-[(3R)-3-hydroxymyristoyl]-alpha-D-glucosamine N-acetyltransferase (rxn06723): UDP-3-O-[(3R)-3-hydroxytetradecanoyl]-alpha-D-glucosamine + (3R)-3-Hydroxytetradecanoyl-[acyl-carrier protein] => UDP-2-N,3-O-bis[(3R)-3-hydroxytetradecanoyl]-alpha-D-glucosamine + ACP [cytoplasm]
- (R)-3-Hydroxytetradecanoly-[acyl-carrier-protein]:UDP-N-acetyl-glucosamine 3-O-(3-hydroxytetradecanoyl)transferase (rxn06729): UDP-N-acetyl-alpha-D-glucosamine + (3R)-3-Hydroxytetradecanoyl-[acyl-carrier protein] => UDP-3-O-[(3R)-3-hydroxytetradecanoyl]-N-acetyl-alpha-D-glucosamine + ACP [cytoplasm]
- dodecanoyl-[acyl-carrier-protein]:malonyl-[acyl-carrier-protein] C-acyltransferase (decarboxylating) (rxn05345): Dodecanoyl-ACP + Malonyl-acyl-carrierprotein- => CO2 + 3-oxotetradecanoyl-acp + ACP [cytoplasm]. Genes: peg.795
- butyryl-[acyl-carrier protein]:malonyl-[acyl-carrier-protein] C-acyltransferase (decarboxylating) (rxn05346): Butyryl-ACP + Malonyl-acyl-carrierprotein- => CO2 + 3-Oxohexanoyl-[acp] + ACP [cytoplasm]. Genes: peg.795
- hexanoyl-[acyl-carrier protein]:malonyl-[acyl-carrier-protein] C-acyltransferase (decarboxylating) (rxn05350): Hexanoyl-ACP + Malonyl-acyl-carrierprotein- => CO2 + 3-oxooctanoyl-acp + ACP [cytoplasm]. Genes: peg.795
- Octanoyl-[acyl-carrier protein]:malonyl-[acyl-carrier-protein] C-acyltransferase (decarboxylating) (rxn05343): Octanoyl-ACP + Malonyl-acyl-carrierprotein- => CO2 + 3-oxodecanoyl-acp + ACP [cytoplasm]. Genes: peg.795
- Decanoyl-[acyl-carrier protein]:malonyl-[acyl-carrier-protein] C-acyltransferase (decarboxylating) (rxn05348): Decanoyl-ACP + Malonyl-acyl-carrierprotein- => CO2 + 3-oxododecanoyl-acp + ACP [cytoplasm]. Genes: peg.795
- Tetradecanoyl-[acyl-carrier protein]:malonyl-[acyl-carrier-protein] C-acyltransferase (decarboxylating) (rxn05344): myristoyl-[acyl-carrier protein] + Malonyl-acyl-carrierprotein- => CO2 + 3-oxohexadecanoyl-acp + ACP [cytoplasm]. Genes: peg.795
- R05075 (rxn06848): alpha-Kdo-(2->4)-alpha-Kdo-(2->6)-(dodecanoyl)-lipid IVA (E. coli) + myristoyl-[acyl-carrier protein] => alpha-Kdo-(2->4)-alpha-Kdo-(2->6)-lipid A (E. coli) + ACP [cytoplasm]
- R05146 (rxn06865): alpha-Kdo-(2->4)-alpha-Kdo-(2->6)-lipid IVA (E. coli) + Dodecanoyl-ACP => alpha-Kdo-(2->4)-alpha-Kdo-(2->6)-(dodecanoyl)-lipid IVA (E. coli) + ACP [cytoplasm]
- glycerol-3-phosphate acyltransferase (C14:0) (rxn08547): sn-glycerol 3-phosphate + myristoyl-[acyl-carrier protein] => 1-tetradecanoyl-sn-glycerol 3-phosphate + ACP [cytoplasm]. Genes: peg.1430 and peg.148
- myristoyl-1-acylglycerol-3-phosphate O-acyltransferase (rxn10212): tetradecanoyl-CoA + 1-tetradecanoyl-sn-glycerol 3-phosphate => CoA + 1,2-ditetradecanoyl-sn-glycerol 3-phosphate [cytoplasm]. Genes: peg.1677
- 1-tetradecanoyl-sn-glycerol 3-phosphate O-acyltransferase (n-C14:0) (rxn08084): 1-tetradecanoyl-sn-glycerol 3-phosphate + myristoyl-[acyl-carrier protein] => 1,2-ditetradecanoyl-sn-glycerol 3-phosphate + ACP [cytoplasm]. Genes: peg.1677
- glycerol-3-phosphate: acyl-coa acyltransferase (16:0) (rxn10202): hexadecanoyl-CoA + sn-glycerol 3-phosphate => CoA + 1-hexadecanoyl-sn-glycerol 3-phosphate [cytoplasm]. Genes: peg.1430 and peg.148
- (3R)-3-Hydroxybutanoyl-[acyl-carrier-protein] hydro-lyase (rxn05333): (R)-3-Hydroxydecanoyl-[acyl-carrier protein] <=> trans-Dec-2-enoyl-[acp] + H2O [cytoplasm]. Genes: peg.794
- (3R)-3-Hydroxybutanoyl-[acyl-carrier-protein] hydro-lyase (rxn05331): trans-Dodec-2-enoyl-[acp] + H2O <=> D-3-Hydroxydodecanoyl-[acp] [cytoplasm]. Genes: peg.794
- (3R)-3-Hydroxypalmitoyl-[acyl-carrier-protein] hydro-lyase (rxn05335): (3R)-3-Hydroxytetradecanoyl-[acyl-carrier protein] <=> (2E)-Tetradecenoyl-[acp] + H2O [cytoplasm]. Genes: peg.794
- (3R)-3-Hydroxypalmitoyl-[acyl-carrier-protein] hydro-lyase (rxn05332): trans-Hexadec-2-enoyl-[acp] + H2O <=> (3R)-3-Hydroxypalmitoyl-[acyl-carrier protein] [cytoplasm]. Genes: peg.794
- (3R)-3-Hydroxybutanoyl-[acyl-carrier-protein] hydro-lyase (rxn05329): trans-but-2-enoyl-[acp] + H2O <=> (3R)-3-Hydroxybutanoyl-[acyl-carrier protein] [cytoplasm]. Genes: peg.794
- (3R)-3-Hydroxybutanoyl-[acyl-carrier-protein] hydro-lyase (rxn05330): (2E)-Hexenoyl-[acp] + H2O <=> D-3-Hydroxyhexanoyl-[acp] [cytoplasm]. Genes: peg.794
- (3R)-3-Hydroxybutanoyl-[acyl-carrier-protein] hydro-lyase (rxn05334): (3R)-3-Hydroxyoctanoyl-[acyl-carrier protein] <=> (2E)-Octenoyl-[acp] + H2O [cytoplasm]. Genes: peg.794
- (3R)-3-Hydroxydecanoyl-[acyl-carrier-protein]:NADP+ oxidoreductase (rxn05338): NADP(+) + (R)-3-Hydroxydecanoyl-[acyl-carrier protein] <=> NADPH + 3-oxodecanoyl-acp [cytoplasm]. Genes: peg.1158
- (3R)-3-Hydroxydodecanoyl-[acyl-carrier-protein]:NADP+ oxidoreductase (rxn05340): NADP(+) + D-3-Hydroxydodecanoyl-[acp] <=> NADPH + 3-oxododecanoyl-acp [cytoplasm]. Genes: peg.1158
- (3R)-3-Hydroxytetradecanoyl-[acyl-carrier-protein]:NADP+ oxidoreductase (rxn05342): NADP(+) + (3R)-3-Hydroxytetradecanoyl-[acyl-carrier protein] <=> NADPH + 3-oxotetradecanoyl-acp [cytoplasm]. Genes: peg.1158
- (3R)-3-Hydroxypalmitoyl-[acyl-carrier-protein]:NADP+ oxidoreductase (rxn05336): NADP(+) + (3R)-3-Hydroxypalmitoyl-[acyl-carrier protein] <=> NADPH + 3-oxohexadecanoyl-acp [cytoplasm]. Genes: peg.1158
- (3R)-3-Hydroxybutanoyl-[acyl-carrier protein]:NADP+ oxidoreductase (rxn05339): NADP(+) + (3R)-3-Hydroxybutanoyl-[acyl-carrier protein] <=> NADPH + acetoacetyl-[acp] [cytoplasm]. Genes: peg.1158
- (3R)-3-Hydroxyhexanoyl-[acyl-carrier-protein]:NADP+ oxidoreductase (rxn05337): NADP(+) + D-3-Hydroxyhexanoyl-[acp] <=> NADPH + 3-Oxohexanoyl-[acp] [cytoplasm]. Genes: peg.1158
- (3R)-3-Hydroxyoctanoyl-[acyl-carrier-protein]:NADP+ oxidoreductase (rxn05341): NADP(+) + (3R)-3-Hydroxyoctanoyl-[acyl-carrier protein] <=> NADPH + 3-oxooctanoyl-acp [cytoplasm]. Genes: peg.1158
- acetyl-CoA:[acyl-carrier-protein] S-acetyltransferase (rxn05349): acetyl-CoA + ACP <=> CoA + Acetyl-ACP [cytoplasm]. Genes: peg.795
- Acetyl-CoA:D-glucosamine-1-phosphate N-acetyltransferase (rxn03638): acetyl-CoA + alpha-D-glucosamine 1-phosphate => CoA + N-acetyl-D-mannosamine 1-phosphate + H(+) [cytoplasm]. Genes: peg.1613
- Succinyl-CoA:L-homoserine O-succinyltransferase (rxn01304): succinyl-CoA + L-homoserine => CoA + O-succinyl-L-homoserine [cytoplasm]. Genes: peg.873
- acetyl-CoA:3-methyl-2-oxobutanoate C-acetyltransferase (thioester-hydrolysing, carboxymethyl-forming) (rxn00902): acetyl-CoA + 3-methyl-2-oxobutanoate + H2O => CoA + H(+) + (2S)-2-isopropylmalate [cytoplasm]. Genes: peg.547
- propanoyl-CoA:phosphate propanoyltransferase (rxn00670): propanoyl-CoA + phosphate <=> CoA + propanoyl phosphate [cytoplasm]. Genes: peg.1120
- acetyl-CoA:phosphate acetyltransferase (rxn00173): acetyl-CoA + phosphate <=> CoA + acetyl phosphate [cytoplasm]. Genes: peg.1120
- acetyl-CoA:L-serine O-acetyltransferase (rxn00423): acetyl-CoA + L-serine => CoA + O-acetyl-L-serine [cytoplasm]. Genes: peg.659
- Acetyl-CoA:L-2,3,4,5-tetrahydrodipicolinate N2-acetyltransferase (rxn03030): acetyl-CoA + (S)-2,3,4,5-tetrahydrodipicolinate + H2O <=> CoA + L-2-acetamido-6-oxoheptanedioate [cytoplasm]. Genes: peg.1503
- acetyl-CoA:oxaloacetate C-acetyltransferase (thioester-hydrolysing) (rxn00256): acetyl-CoA + oxaloacetate + H2O => citrate + CoA + H(+) [cytoplasm]. Genes: peg.286
- N2-Acetyl-L-ornithine:L-glutamate N-acetyltransferase (rxn01636): N-acetyl-L-glutamate + L-ornithine <=> L-glutamate + N(2)-acetyl-L-ornithine [cytoplasm]. Genes: peg.1764
- acetyl-CoA:L-glutamate N-acetyltransferase (rxn00192): acetyl-CoA + L-glutamate => CoA + N-acetyl-L-glutamate + H(+) [cytoplasm]. Genes: peg.1764

Group: Transferases: acyltransferases (EC 2.3)
